Organism: Digitaria exilis

Inferred computationally, by protein orthology, from the curated rice pathway; names of forms and residue numbers follow that pathway's proteins.

Steps:

Step 1: homoserine kinase
homoserine + ATP -> O-phospho-L-homoserine + ADP
Takes place in: plastid stroma
Enzyme or catalyst: Homologues of GHMP kinases ATP-binding protein (LOC_OS02G58510.1) [cytosol], homoserine kinase activity (EC 2.7.1.39)
Where:
  homoserine = L-homoserine
  Homologues of GHMP kinases ATP-binding protein (LOC_OS02G58510.1) = any of Dexi1B01G0031520, Dexi1A01G0032350
Follows, from another pathway: homoserine dehydrogenase

Genes (2): Dexi1A01G0032350, Dexi1B01G0031520

These steps make up the pathway: Threonine biosynthesis from homoserine
Plant Reactome R-DEX-1119262; GO: L-threonine biosynthetic process (GO:0009088)

Parent pathway: Amino acid biosynthesis